# Pentose and glucuronate interconversions - Pseudobutyrivibrio xylanivorans
KEGG pathway pxv00040
Organism: Pseudobutyrivibrio xylanivorans (Prokaryotes > Bacteria > Clostridia > Pseudobutyrivibrio)
Derived from the reference map by orthology, which does not show that the pathway is active here.
Class: Metabolism > Carbohydrate metabolism

Glucuronate degradation, glucuronate => pyruvate + glyceraldehyde-3P (module M00061, complete in this genome)
1) D-Glucuronate <=> D-Fructuronate (R01482, EC 5.3.1.12). Catalysed by glucuronate isomerase: uxaC (FXF36_02605).
2) D-Fructuronate <=> D-Mannonate. D-Mannonate + NAD+ <=> D-Fructuronate + NADH + H+ (R02454, EC 1.1.1.57). Catalysed by fructuronate reductase: FXF36_02610.
3) D-Mannonate <=> 2-Dehydro-3-deoxy-D-gluconate. D-Mannonate <=> 2-Dehydro-3-deoxy-D-gluconate + H2O (R05606, EC 4.2.1.8). Catalysed by mannonate dehydratase: uxuA (FXF36_02615).
4) 2-Dehydro-3-deoxy-D-gluconate <=> 2-Dehydro-3-deoxy-6-phospho-D-gluconate. ATP + 2-Dehydro-3-deoxy-D-gluconate <=> ADP + 2-Dehydro-3-deoxy-6-phospho-D-gluconate (R01541, EC 2.7.1.45). Catalysed by 2-dehydro-3-deoxygluconokinase: FXF36_02600.
5) 2-Dehydro-3-deoxy-6-phospho-D-gluconate <=> Pyruvate + D-Glyceraldehyde 3-phosphate. 2-Dehydro-3-deoxy-6-phospho-D-gluconate <=> D-Glyceraldehyde 3-phosphate + Pyruvate (R05605, EC 4.1.2.14). Catalysed by 2-dehydro-3-deoxyphosphogluconate aldolase / (4S)-4-hydroxy-2-oxoglutarate aldolase: FXF36_02620.

Further reactions
- UDP-glucose <=> UDP-glucuronate. UDP-glucose + H2O + 2 NAD+ <=> UDP-glucuronate + 2 NADH + 2 H+ (R00286, EC 1.1.1.22). Catalysed by UDPglucose 6-dehydrogenase: FXF36_15055.
- Xylitol <=> D-Xylulose. Xylitol + NAD+ <=> D-Xylulose + NADH + H+ (R01896, EC 1.1.1.14). Catalysed by L-iditol 2-dehydrogenase: FXF36_09140.
- D-Xylulose <=> D-Xylulose 5-phosphate. ATP + D-Xylulose <=> ADP + D-Xylulose 5-phosphate (R01639, EC 2.7.1.17). Catalysed by xylulokinase: xylB (FXF36_05670).
- D-Galacturonate <=> D-Tagaturonate (R01983, EC 5.3.1.12). Catalysed by glucuronate isomerase: uxaC.
- L-Xylulose <=> L-Xylulose 1-phosphate. ATP + L-Xylulose <=> ADP + L-Xylulose 1-phosphate (R01902, EC 2.7.1.5). Catalysed by rhamnulokinase: rhaB (FXF36_10945).
- L-Xylulose 1-phosphate <=> Glycerone phosphate + Glycolaldehyde (R01785, EC 4.1.2.19). Catalysed by rhamnulose-1-phosphate aldolase: rhaD (FXF36_10955).
- D-Ribulose 5-phosphate <=> D-Xylulose 5-phosphate (R01529, EC 5.1.3.1). Catalysed by ribulose-phosphate 3-epimerase: FXF36_09150, FXF36_01640.
- L-Arabinose <=> L-Ribulose (R01761, EC 5.3.1.4). Catalysed by L-arabinose isomerase: FXF36_10950, araA (FXF36_01830).
- L-Ribulose 5-phosphate <=> D-Xylulose 5-phosphate (R05850, EC 5.1.3.4). Catalysed by L-ribulose-5-phosphate 4-epimerase: FXF36_01815.
- D-Ribitol 5-phosphate <=> CDP-ribitol. CTP + D-Ribitol 5-phosphate <=> Diphosphate + CDP-ribitol (R02921, EC 2.7.7.40). Catalysed by D-ribitol-5-phosphate cytidylyltransferase: FXF36_09145.

Modules complete in this genome
- Glucuronate degradation, glucuronate => pyruvate + glyceraldehyde-3P (M00061)
